L-rhamnose metabolism in Pelagimonas varians

Class: Carbohydrate metabolism. Proteins placed by automatic annotation (unreviewed entries).

Member: L-rhamnose mutarotase (EC 5.1.3.32). Genes: rhaM (PEV8663_02832, A0A238KQ81)
  alpha-L-rhamnose = beta-L-rhamnose [RHEA:25584]
